One subsystem of AGORA2 Paeniclostridium sordellii SSCC42239, a genome-scale metabolic model of Paeniclostridium sordellii SSCC42239, version 2.01: 5 reactions and 3 genes.
Reactions are grouped by the subsystem they have in other AGORA2 strains.

- D-Erythrose 4-phosphate + H2O + NAD+ ⇌ 4-Phospho-D-erythronate + 2 H+ + NADH in the cytoplasm. Erythrose 4-phosphate dehydrogenase (EC 1.2.1.72), encoded by Paeniclostridium_sordellii_SSCC42239__.RAST.CDS.2848 or Paeniclostridium_sordellii_SSCC42239__.RAST.CDS.1171. MetaNetX MNXR1822.
- Glyceraldehyde 3-phosphate + L-glutamine + D-ribulose 5-phosphate(2-) → L-glutamate + 3 H2O + H+ + phosphate + Pyridoxal 5-phosphate in the cytoplasm. Pyridoxine biosynthesis glutamine amidotransferase (EC 2.4.2.-), no gene assigned. MetaNetX MNXR79873.
- ATP + Pyridoxamine → ADP + H+ + Pyridoxamine 5-phosphate in the cytoplasm. Pyridoxamine Kinase (EC 2.7.1.35), encoded by Paeniclostridium_sordellii_SSCC42239__.RAST.CDS.1123. Rhea 25107; KEGG R02493; MetaNetX MNXR103357.
- ATP + Pyridoxal → ADP + H+ + Pyridoxal 5-phosphate in the cytoplasm. Pyridoxal Kinase (EC 2.7.1.35), encoded by Paeniclostridium_sordellii_SSCC42239__.RAST.CDS.1123. Rhea 10227; KEGG R00174; MetaNetX MNXR103361.
- ATP + Pyridoxine → ADP + H+ + Pyridoxine 5-phosphate in the cytoplasm. Pyridoxine Kinase (EC 2.7.1.35), encoded by Paeniclostridium_sordellii_SSCC42239__.RAST.CDS.1123. Rhea 25111; KEGG R01909; MetaNetX MNXR103362.

Genes: Paeniclostridium_sordellii_SSCC42239__.RAST.CDS.2848, Paeniclostridium_sordellii_SSCC42239__.RAST.CDS.1171, Paeniclostridium_sordellii_SSCC42239__.RAST.CDS.1123

Subsystem: Vitamin B6 metabolism